Organism: Prochlorococcus marinus str. MIT 9301. Proteins placed by automatic annotation (unreviewed entries).

Sub-pathway: CoA from (R)-pantothenate
Step 1 of 5: pantothenate kinase (EC 2.7.1.33). Genes: P9301_00921 (A3PAE0)
  (R)-pantothenate + ATP = (R)-4'-phosphopantothenate + ADP + H(+) [RHEA:16373]
Step 3 of 5: phosphopantothenoylcysteine decarboxylase (EC 4.1.1.36); phosphopantothenate--cysteine ligase (CTP) (EC 6.3.2.5). Genes: dfp (P9301_02511, A3PAU9)
  N-[(R)-4-phosphopantothenoyl]-L-cysteine + H(+) = (R)-4'-phosphopantetheine + CO2 [RHEA:16793]
  (R)-4'-phosphopantothenate + L-cysteine + CTP = N-[(R)-4-phosphopantothenoyl]-L-cysteine + CMP + diphosphate + H(+) [RHEA:19397]
Step 5 of 5: dephospho-CoA kinase (EC 2.7.1.24). Genes: coaE (P9301_00521, A3PAA0)
  3'-dephospho-CoA + ATP = ADP + CoA + H(+) [RHEA:18245]

Pathway: coenzyme A biosynthesis (cofactor biosynthesis) in Prochlorococcus marinus str. MIT 9301.
